Organism: Nocardiopsis algeriensis. Proteins placed by automatic annotation (unreviewed entries).

Sub-pathway: phenylpyruvate from prephenate
Step 1 of 1: prephenate dehydratase (EC 4.2.1.51). Genes: pheA (FHS13_004020, A0A841J013)
  prephenate + H(+) = 3-phenylpyruvate + CO2 + H2O [RHEA:21648]

Pathway: L-phenylalanine biosynthesis (amino-acid biosynthesis) in Nocardiopsis algeriensis.
